One subsystem of 1336250.3 (emmamglass/ProbioticsAndWomensHealth), a genome-scale metabolic model of Hallella seregens ATCC 51272: 5 reactions and 8 genes.
The model file names no subsystems; reactions are grouped by the subsystem or pathway that their identifiers have in BiGG, VMH, KEGG or MetaCyc, so a group may be only a fragment of its pathway.
The model names genes by KEGG entries, such as pdt:Prede_2046. These are probably homologs, not this organism's own genes.

1. Hexokinase, EC 2.7.1.1, 2.7.1.2
   ATP + D-Glucose <-> ADP + H+ + D-glucose-6-phosphate  (cytosol)
   Genes: pdt:Prede_2046 or pdt:Prede_1313

2. Dttp:Alpha-D-Glucose-1-Phosphate Thymidylyltransferase, EC 2.7.7.24
   Glucose-1-phosphate + TTP <-> PPi + dTDPglucose  (cytosol)
   Genes: xyl:ET495_09035 or halr:EFA46_009355 or pdt:Prede_2042

3. Dtdp-Glucose 4,6-Dehydratase, EC 4.2.1.46
   dTDPglucose -> H2O + dTDP-4-oxo-6-deoxy-D-glucose  (cytosol)
   Genes: pdt:Prede_1662

4. dTDP-4-dehydro-6-deoxy-D-glucose 3,5-epimerase, EC 5.1.3.13
   dTDP-4-oxo-6-deoxy-D-glucose <-> dTDP-4-oxo-L-rhamnose  (cytosol)
   Genes: pdt:Prede_2126

5. Dtdp-4-Dehydrorhamnose Reductase, EC 1.1.1.133
   dTDP-4-oxo-L-rhamnose + NADPH + H+ <-> dTDP-rhamnose + NADP  (cytosol)
   Genes: pdt:Prede_2142

Subsystem: Streptomycin biosynthesis